phaeogem Halopteris paniculata: crotonyl-CoA/ethylmalonyl-CoA/hydroxybutyryl-CoA cycle (engineered)
Organism: Halopteris paniculata
3 reactions and 2 genes.

1. L-Malate glyoxylate-lyase (CoA-acetylating)
   acetyl-CoA + H2O + glyoxylate -> H+ + (S)-malate + coenzyme A  (cytosol)
   Genes: H_paniculata_contig8105_16126_1

2. (R)-2-Methyl-3-oxopropanoyl-CoA CoA-carbonylmutase
   (R)-methylmalonyl-CoA <-> succinyl-CoA  (cytosol)
   Genes: H_paniculata_contig3061_8296_1

3. (2R)-ethylmalonyl-CoA CoA-carbonylmutase
   (2R)-ethylmalonyl-CoA -> (2S)-methylsuccinyl-CoA  (cytosol)
   Genes: H_paniculata_contig3061_8296_1